Organism: Azospirillum palustre. Proteins placed by automatic annotation (unreviewed entries).

Sub-pathway: UMP from uracil
Step 1 of 1: uracil phosphoribosyltransferase (EC 2.4.2.9). Genes: upp (CRT60_23315, A0A2B8B687)
  UMP + diphosphate = 5-phospho-alpha-D-ribose 1-diphosphate + uracil [RHEA:13017]

Pathway: UMP biosynthesis via salvage pathway (pyrimidine metabolism) in Azospirillum palustre.
